DUMP biosynthesis in Frischella perrara

Class: Pyrimidine metabolism. Proteins placed by automatic annotation (unreviewed entries).

Sub-pathway: dUMP from dCTP (dUTP route)
Step 1 of 2: dCTP deaminase (EC 3.5.4.13). Genes: dcd (FPB0191_00312, A0A0A7RXU9)
  dCTP + H2O + H(+) = dUTP + NH4(+) [RHEA:22680]
Step 2 of 2: dUTP diphosphatase (EC 3.6.1.23). Genes: dut (FPB0191_02267, A0A0A7S3F1)
  dUTP + H2O = dUMP + diphosphate + H(+) [RHEA:10248]
